HTR1D
Organism: Sus scrofa
Protein name: 5-hydroxytryptamine receptor 1D (Fragment)

Ligands in cell-cell communication lists:
1. S100A10 (Protein S100-A10): listed by ConnectomeDB2025; inferred from the human pair; PMID 19211900